Lipopolysaccharide biosynthesis in Gimesia algae

Class: Bacterial outer membrane biogenesis. Proteins placed by automatic annotation (unreviewed entries).

Member: 3-deoxy-8-phosphooctulonate synthase (EC 2.5.1.55). Genes: kdsA (Pan161_49640, A0A517VK00)
  D-arabinose 5-phosphate + phosphoenolpyruvate + H2O = 3-deoxy-alpha-D-manno-2-octulosonate-8-phosphate + phosphate [RHEA:14053]
